# Bacterial secretion system - Dyella jiangningensis
KEGG pathway dji03070
Organism: Dyella jiangningensis (Prokaryotes > Bacteria > other Gammaproteobacteria > Dyella)
The steps and any description are KEGG's general ones. This genome's genes are matched to them by orthology.
Class: Environmental Information Processing > Membrane transport

Gram-negative bacteria secrete a wide range of proteins whose functions include biogenesis of organelles, such as pilli and flagella, nutrient acquisition, virulence, and efflux of drugs and other toxins. Six distinct secretion systems have been shown to mediate protein export through the inner and outer membranes of Gram-negative bacteria. These pathways are highly conserved throughout the Gram-negative bacterial species. In Gram-positive bacteria, secreted proteins are commonly translocated across the single membrane by the Sec pathway or the two-arginine (Tat) pathway.

## Genes
CH75_22475: type I secretion protein TolC [K12340]
CH75_18275: general secretion pathway protein GspD [K02453]
CH75_18320: general secretion pathway protein GspF [K02455]
CH75_18315: general secretion pathway protein GspG [K02456]
CH75_18310: general secretion pathway protein GspH [K02457]
CH75_18305: N-terminal cleavage protein [K02458]
CH75_18300: general secretion pathway protein GspJ [K02459]
CH75_18295: general secretion pathway protein GspK [K02460]
CH75_18290: fimbrial assembly protein [K02461]
CH75_18285: general secretion pathway protein GspM [K02462]
CH75_18325: general secretion pathway protein GspE [K02454; EC 7.4.2.8]
CH75_20915: type II secretion system protein E [K02454; EC 7.4.2.8]
secD (CH75_02750): preprotein translocase subunit SecD [K03072]
CH75_02755: preprotein translocase subunit SecF [K03074]
CH75_14560: preprotein translocase subunit SecE [K03073]
CH75_06905: preprotein translocase subunit SecG [K03075]
secY (CH75_14395): preprotein translocase subunit SecY [K03076]
CH75_02745: preprotein translocase subunit YajC [K03210]
CH75_20305: membrane protein insertase YidC [K03217]
secA (CH75_16450): preprotein translocase subunit SecA [K03070; EC 7.4.2.8]
CH75_15380: cell division protein FtsY [K03110]
CH75_18835: preprotein translocase subunit SecB [K03071]
CH75_03430: signal recognition particle [K03106; EC 3.6.5.4]
CH75_21970: preprotein translocase subunit TatA [K03116]
CH75_21975: preprotein translocase subunit TatA [K03117]
CH75_21980: twin-arginine protein translocation system subunit TatC [K03118]
CH75_16575: hypothetical protein [K03194]
CH75_16580: type IV secretion system protein [K03197]
CH75_16585: hypothetical protein [K03198]
CH75_16560: hypothetical protein [K03204]
CH75_16600: type VI secretion protein [K03201]
CH75_16555: hypothetical protein [K03203]
CH75_16565: hypothetical protein [K03195]
CH75_16590: hypothetical protein [K03199; EC 7.4.2.8]
CH75_16570: hypothetical protein [K03196; EC 7.4.2.8]
CH75_11285: type IV secretory pathway, VirD4 protein [K03205; EC 7.4.2.8]
CH75_15775: type IV / vi secretion system, dotu [K11891]
